L-histidine biosynthesis in Planktothrix serta PCC 8927

Class: Amino-acid biosynthesis. Proteins placed by automatic annotation (unreviewed entries).

Sub-pathway: L-histidine from 5-phospho-alpha-D-ribose 1-diphosphate
Step 1 of 9: ATP phosphoribosyltransferase (EC 2.4.2.17). Genes: hisG (PL8927_820100, A0A7Z9BYI3)
  1-(5-phospho-beta-D-ribosyl)-ATP + diphosphate = 5-phospho-alpha-D-ribose 1-diphosphate + ATP [RHEA:18473]
Step 2 of 9: phosphoribosyl-ATP diphosphatase (EC 3.6.1.31). Genes: hisI (PL8927_50200, A0A7Z9BMG8)
  1-(5-phospho-beta-D-ribosyl)-ATP + H2O = 1-(5-phospho-beta-D-ribosyl)-5'-AMP + diphosphate + H(+) [RHEA:22828]
Step 3 of 9: phosphoribosyl-AMP cyclohydrolase (EC 3.5.4.19); phosphoribosyl-ATP diphosphatase (EC 3.6.1.31). Genes: hisI (PL8927_170059, A0A7Z9BMQ2)
  1-(5-phospho-beta-D-ribosyl)-5'-AMP + H2O = 1-(5-phospho-beta-D-ribosyl)-5-[(5-phospho-beta-D-ribosylamino)methylideneamino]imidazole-4-carboxamide [RHEA:20049]
  1-(5-phospho-beta-D-ribosyl)-ATP + H2O = 1-(5-phospho-beta-D-ribosyl)-5'-AMP + diphosphate + H(+) [RHEA:22828]
Step 4 of 9: 1-(5-phosphoribosyl)-5-[(5-phosphoribosylamino)methylideneamino]imidazole-4-carboxamide isomerase (EC 5.3.1.16). Genes: hisA (PL8927_830175, A0A7Z9BY21)
  1-(5-phospho-beta-D-ribosyl)-5-[(5-phospho-beta-D-ribosylamino)methylideneamino]imidazole-4-carboxamide = 5-[(5-phospho-1-deoxy-D-ribulos-1-ylimino)methylamino]-1-(5-phospho-beta-D-ribosyl)imidazole-4-carboxamide [RHEA:15469]
Step 5 of 9: imidazole glycerol-phosphate synthase (EC 4.3.2.10). Genes: hisF (PL8927_80052, A0A7Z9BWZ0)
  5-[(5-phospho-1-deoxy-D-ribulos-1-ylimino)methylamino]-1-(5-phospho-beta-D-ribosyl)imidazole-4-carboxamide + L-glutamine = D-erythro-1-(imidazol-4-yl)glycerol 3-phosphate + 5-amino-1-(5-phospho-beta-D-ribosyl)imidazole-4-carboxamide + L-glutamate + H(+) [RHEA:24793]
Step 5 of 9: imidazole glycerol-phosphate synthase (EC 4.3.2.10); glutaminase (EC 3.5.1.2). Genes: hisH (PL8927_550129, A0A7Z9BSI4)
  5-[(5-phospho-1-deoxy-D-ribulos-1-ylimino)methylamino]-1-(5-phospho-beta-D-ribosyl)imidazole-4-carboxamide + L-glutamine = D-erythro-1-(imidazol-4-yl)glycerol 3-phosphate + 5-amino-1-(5-phospho-beta-D-ribosyl)imidazole-4-carboxamide + L-glutamate + H(+) [RHEA:24793]
  L-glutamine + H2O = L-glutamate + NH4(+) [RHEA:15889]
Step 6 of 9: imidazoleglycerol-phosphate dehydratase (EC 4.2.1.19). Genes: hisB (PL8927_540049, A0A7Z9BL29)
  D-erythro-1-(imidazol-4-yl)glycerol 3-phosphate = 3-(imidazol-4-yl)-2-oxopropyl phosphate + H2O [RHEA:11040]
Step 7 of 9: histidinol-phosphate transaminase (EC 2.6.1.9). Genes: hisC (PL8927_530003, A0A7Z9DX69)
  L-histidinol phosphate + 2-oxoglutarate = 3-(imidazol-4-yl)-2-oxopropyl phosphate + L-glutamate [RHEA:23744]
Step 9 of 9: histidinol dehydrogenase (EC 1.1.1.23). Genes: hisD (PL8927_270152, A0A7Z9BHH3)
  L-histidinol + 2 NAD(+) + H2O = L-histidine + 2 NADH + 3 H(+) [RHEA:20641]

Not placed at a step:
Other members. Genes: hisZ (PL8927_780149, A0A7Z9E3Q0)
